Organism: Mus musculus (translated from human by orthology)

Regulation collected from pathway and interaction resources:
1. Ar (Androgen receptor) regulates transcription of [this gene product] [HTRIdb; PMID 20610535]
2. Foxp3 (Forkhead box protein P3) regulates transcription of [this gene product] [HTRIdb; PMID 20554955]
3. Binding partners, no direction known: Clock [HINT, HPRD, HuRI, IntAct, Lit-BM-17, SPIKE; PMID 11018023, 14701734, 33961781, 10864977, 32296183]; Epas1 [HINT, HPRD, HuRI, SPIKE; PMID 11018023]; Npas2 [HINT, HuRI, IntAct; PMID 33961781, 24722188, 32296183]

Target: Bmal2
Identifier: Q2VPD4
Protein name: Basic helix-loop-helix ARNT-like protein 2